One subsystem of Proqueforti (Penicillium-GEMs), a genome-scale metabolic model of Penicillium roqueforti: 4 reactions and 2 genes.
The model file names no subsystems; reactions are grouped by the subsystem or pathway that their identifiers have in BiGG, VMH, KEGG or MetaCyc, so a group may be only a fragment of its pathway.

1. no name ENZRXN66-5973
   oxygen + H2O + pyridoxamine 5'-phosphate -> pyridoxal 5'-phosphate + hydrogen peroxide + ammonium  (CCO-CYTOSOL)
   Genes: PROQFM164_S01g002857

2. no name ENZRXN-21436
   ATP + pyridoxal -> H+ + ADP + pyridoxal 5'-phosphate  (CCO-CYTOSOL)
   Genes: LCP9604111_4335

3. no name ENZRXN66-4653
   pyridoxine + ATP -> pyridoxine 5'-phosphate + H+ + ADP  (CCO-CYTOSOL)
   Genes: LCP9604111_4335

4. no name ENZRXN3O-1322
   pyridoxine 5'-phosphate + oxygen -> pyridoxal 5'-phosphate + hydrogen peroxide  (CCO-CYTOSOL)
   Genes: PROQFM164_S01g002857

Subsystem: pyridoxal 5'-phosphate salvage I